Organism: Ostreococcus lucimarinus
Source: MapMan bin assignment (Mercator4 X4, Ensembl Plants 39)

CAP-C/SMC4 component (1):
OSTLU_242

CAP-E2/SMC2 component (1):
- OSTLU_19472 (hypothetical protein)

MapMan bin: Cell cycle > mitosis and meiosis > chromatin condensation > condensin I/II complex
Identifier: 13.3.1.1
Parent bin: Cell cycle > mitosis and meiosis > chromatin condensation
Child terms with annotated genes: Cell cycle > mitosis and meiosis > chromatin condensation > condensin I/II complex > CAP-C/SMC4 component (1); Cell cycle > mitosis and meiosis > chromatin condensation > condensin I/II complex > CAP-E2/SMC2 component (1)
